Methylglyoxal degradation in Actibacterium lipolyticum

Class: Secondary metabolite metabolism. Proteins placed by automatic annotation (unreviewed entries).

Sub-pathway: (R)-lactate from methylglyoxal
Step 2 of 2: hydroxyacylglutathione hydrolase (EC 3.1.2.6). Genes: gloB_1 (COL8621_00549, A0A238JMB8)
  an S-(2-hydroxyacyl)glutathione + H2O = a 2-hydroxy carboxylate + glutathione + H(+) [RHEA:21864]
